Tetrahydrofolate interconversion in Colletotrichum fructicola Nara gc5

Class: One-carbon metabolism. Proteins placed by automatic annotation (unreviewed entries).

Member: glycine hydroxymethyltransferase (EC 2.1.2.1). Genes: for (CGGC5_v007870, L2G8X0), CGGC5_v015601 (A0A7J6IHJ9)
  (6R)-5,10-methylene-5,6,7,8-tetrahydrofolate + glycine + H2O = (6S)-5,6,7,8-tetrahydrofolate + L-serine [RHEA:15481]
Member: formate--tetrahydrofolate ligase (EC 6.3.4.3). Genes: CGGC5_v015688 (A0A7J6IHD7)
  (6S)-5,6,7,8-tetrahydrofolate + formate + ATP = (6R)-10-formyltetrahydrofolate + ADP + phosphate [RHEA:20221]
Other members. Genes: met9 (CGGC5_v005394, L2FEI5), met11 (CGGC5_v003477, A0A7J6JGT3)
